# alpha-Linolenic acid metabolism - Paraphotobacterium marinum
KEGG pathway pmai00592
Organism: Paraphotobacterium marinum (Prokaryotes > Bacteria > other Gammaproteobacteria > Paraphotobacterium)
Projected from a reference pathway through KEGG orthologs, so not all of it need apply to this organism.
Class: Metabolism > Lipid metabolism

Reactions
3-Oxo-OPC8-CoA => OPC6-CoA. OPC6-CoA + Acetyl-CoA <=> CoA + 3-Oxo-OPC8-CoA (R07891, EC 2.3.1.16). Catalysed by acetyl-CoA acyltransferase: CF386_05570.
3-Oxo-OPC6-CoA => OPC4-CoA. OPC4-CoA + Acetyl-CoA <=> CoA + 3-Oxo-OPC6-CoA (R07895, EC 2.3.1.16). Catalysed by acetyl-CoA acyltransferase: CF386_05570.
3-Oxo-OPC4-CoA => (+)-7-Isojasmonic acid CoA. (+)-7-Isojasmonic acid CoA + Acetyl-CoA <=> CoA + 3-Oxo-OPC4-CoA (R07899, EC 2.3.1.16). Catalysed by acetyl-CoA acyltransferase: CF386_05570.
Phosphatidylcholine => (9Z,12Z,15Z)-Octadecatrienoic acid. Phosphatidylcholine + H2O <=> 1-Acyl-sn-glycero-3-phosphocholine + (9Z,12Z,15Z)-Octadecatrienoic acid (R07859, EC 3.1.1.4). Catalysed by phospholipase A1/A2: CF386_05625.
Phosphatidylcholine => (9Z,12Z,15Z)-Octadecatrienoic acid. Phosphatidylcholine + H2O <=> 2-Acyl-sn-glycero-3-phosphocholine + (9Z,12Z,15Z)-Octadecatrienoic acid (R07860, EC 3.1.1.32). Catalysed by phospholipase A1/A2: CF386_05625.
